Monoterpenoid biosynthesis in Acinetobacter proteolyticus
Subsystem of 1217713.3 (emmamglass/ProbioticsAndWomensHealth), a genome-scale metabolic model of Acinetobacter proteolyticus. It holds 7 reactions and 2 genes.
The model file names no subsystems; reactions are grouped by the subsystem or pathway that their identifiers have in BiGG, VMH, KEGG or MetaCyc, so a group may be only a fragment of its pathway.
The model names genes by KEGG entries, such as pla:Plav_0029. These are probably homologs, not this organism's own genes.

reaction | equation | compartment | EC | gene rule | PMID
(+)-linalool,NADH:oxygen oxidoreductase (8-hydroxylating) | (+)-Linalool + NADH + O2 + H+ -> (E)-3,7-Dimethylocta-1,6-diene-3,8-diol + H2O + NAD | cytosol | 1.14.13.151 | pla:Plav_0029 | -
8-hydroxylinalool,NADH:oxygen 8-oxidoreductase | NADH + O2 + H+ + (E)-3,7-Dimethylocta-1,6-diene-3,8-diol -> (2E)-6-hydroxy-2,6-dimethylocta-2,7-dienal + 2 H2O + NAD | cytosol | 1.14.13.-, 1.14.13.151 | pla:Plav_0029 | -
(-)-linalool,NADH:oxygen oxidoreductase (8-hydroxylating) | (-)-3,7-dimethyl-1,6-octadien-3-ol + NADH + O2 + H+ -> H2O + NAD + (E)-3,7-Dimethylocta-1,6-diene-3,8-diol | cytosol | 1.14.13.151 | pla:Plav_0029 | -
(-)-Limonene,NADPH:oxygen oxidoreductase (6-hydroxylating) | Limonene + NADPH + O2 + H+ -> (-)-trans-Carveol + H2O + NADP | cytosol | 1.14.13.48 | ag:AAC25032 | -
Carveol Dehydrogenase | NADP + (-)-trans-Carveol <-> Carvol + NADPH + H+ | cytosol | 1.1.1.243 | ag:AAC25032 | -
(-)-Limonene,NADPH:oxygen oxidoreductase (7-hydroxylating) | NADPH + O2 + H+ + Limonene -> Perillyl alcohol + H2O + NADP | cytosol | 1.14.13.49 | ag:AAC25032 | -
Geranyl-Diphosphate Diphosphate-Lyase [Cyclizing, (-)-Endo-Fenchol-Forming] | H2O + Geranyldiphosphate <-> Fenchyl alcohol + PPi + H+ | cytosol | 4.2.3.10 | - | -